# Basal transcription factors - Halomicrobium mukohataei
KEGG pathway hmu03022
Organism: Halomicrobium mukohataei (Prokaryotes > Archaea > Methanobacteriota > Halomicrobium)
The steps and any description are KEGG's general ones. This genome's genes are matched to them by orthology.
Class: Genetic Information Processing > Transcription

Genes
  Hmuk_2679: Transcription factor TFIIB cyclin-related [K03124]
  Hmuk_1047: Transcription factor TFIIB cyclin-related [K03124]
  Hmuk_2412: Transcription factor TFIIB cyclin-related [K03124]
  Hmuk_1991: Transcription factor TFIIB cyclin-related [K03124]
  Hmuk_3030: Transcription factor TFIIB cyclin-related [K03124]
  Hmuk_0721: TATA-box binding family protein [K03120]
  Hmuk_2330: Transcription factor TFIIE, alpha subunit [K03136]
  Hmuk_3146: type III restriction protein res subunit [K10843; EC 5.6.2.4]
  Hmuk_0823: DEAD_2 domain protein [K10844; EC 5.6.2.3]
  Hmuk_2975: helicase c2 [K10844; EC 5.6.2.3]
